# Non-homologous end-joining - Stappia indica
KEGG pathway siw03450
Organism: Stappia indica (Prokaryotes > Bacteria > Alphaproteobacteria > Stappia)
Genes are placed on KEGG's reference pathway by orthology. The organism may not use every step.
Class: Genetic Information Processing > Replication and repair

Nonhomologous end joining (NHEJ) eliminates DNA double-strand breaks (DSBs) by direct ligation. NHEJ involves binding of the KU heterodimer to double-stranded DNA ends, recruitment of DNA-PKcs (MRX complex in yeast), processing of ends, and recruitment of the DNA ligase IV (LIG4)-XRCC4 complex, which brings about ligation. A recent study shows that bacteria accomplish NHEJ using just two proteins (Ku and DNA ligase), whereas eukaryotes require many factors. NHEJ repairs DSBs at all stages of the cell cycle, bringing about the ligation of two DNA DSBs without the need for sequence homology, and so is error-prone.

Genes
GH266_08970: Ku protein [K10979]
GH266_08980: Ku protein [K10979]
ligD (GH266_08975): DNA ligase D [K01971; EC 6.5.1.1]
